Pathway: Base excision repair - Desulfuromonas sp. DDH964
KEGG pathway deu03410
Organism: Desulfuromonas sp. DDH964 (Prokaryotes > Bacteria > Thermodesulfobacteriota > Desulfuromonas)
Projected from a reference pathway through KEGG orthologs, so not all of it need apply to this organism.
Class: Genetic Information Processing > Replication and repair

Base excision repair (BER) is the predominant DNA damage repair pathway for the processing of small base lesions, derived from oxidation and alkylation damages. BER is normally defined as DNA repair initiated by lesion-specific DNA glycosylases and completed by either of the two sub-pathways: short-patch BER where only one nucleotide is replaced and long-patch BER where 2-13 nucleotides are replaced. Each sub-pathway of BER relies on the formation of protein complexes that assemble at the site of the DNA lesion and facilitate repair in a coordinated fashion. This process of complex formation appears to provide an increase in specificity and efficiency to the BER pathway, thereby facilitating the maintenance of genome integrity by preventing the accumulation of highly toxic repair intermediates.

Genes
- DBW_1149: exonuclease III [K01142; EC 3.1.11.2]
- DBW_3496: endodeoxyribonuclease IV [K01151; EC 3.1.21.2]
- DBW_1258: 3-methyladenine DNA glycosylase [K01246; EC 3.2.2.20]
- DBW_2811: NAD-dependent DNA ligase [K01972; EC 6.5.1.2]
- DBW_0995: DNA polymerase I [K02335; EC 2.7.7.7]
- DBW_0516: endonuclease III family protein [K03575; EC 3.2.2.31]
- DBW_2169: single-stranded DNA-specific exonuclease RecJ [K07462; EC 3.1.-.-]
- DBW_2127: formamidopyrimidine-DNA glycosylase [K10563; EC 3.2.2.23, 4.2.99.18]
- DBW_0010: endonuclease III-like DNA glycosidase [K10773; EC 3.2.2.-, 4.2.99.18]
- DBW_1206: uracil-DNA glycosylase [K21929; EC 3.2.2.27]
- DBW_1614: uracil-DNA glycosylase [K21929; EC 3.2.2.27]
